Organism: Nonomuraea rubra. Proteins placed by automatic annotation (unreviewed entries).

Sub-pathway: betaine aldehyde from choline (cytochrome c reductase route)
Step 1 of 1: choline dehydrogenase (EC 1.1.99.1). Genes: HD593_009643 (A0A7X0U4J7)
  choline + A = betaine aldehyde + AH2 [RHEA:17433]

Pathway: betaine biosynthesis via choline pathway (amine and polyamine biosynthesis) in Nonomuraea rubra.
